A KEGG organism pathway
Organism: Komagataeibacter nataicola (Prokaryotes > Bacteria > Alphaproteobacteria > Komagataeibacter)
Genes are placed on KEGG's reference pathway by orthology. The organism may not use every step.

[Interactions and regulation (reference wiring, genes placed by orthology)]
Key: -> activation, -| inhibition, => induced expression, =| repressed expression, --- binding, -+- dissociation, ..> indirect effect, -/- lost interaction, ... state change.
Orthophosphate is linked to B0W47_00240 [phoR] (relation type not given)
B0W47_00240 [phoR] -> B0W47_10555 [phoB] (phosphorylation)
Potassium cation is linked to B0W47_04280 [envZ] (relation type not given)
B0W47_04280 [envZ] -> B0W47_04305 [ompR] (phosphorylation)
B0W47_13265 [glnD] -> B0W47_07975 [glnB]
B0W47_07975 [glnB] -> B0W47_12530 [glnL]
B0W47_12530 [glnL] -> B0W47_12535 [glnG] (phosphorylation)
B0W47_12535 [glnG] => B0W47_07980 [glnA]
Nitrogen is linked to B0W47_12530 [glnL] and B0W47_12540 [ntrY] (relation type not given)
B0W47_12540 [ntrY] -> B0W47_12545 [ntrX] (phosphorylation)
B0W47_09285 [chvG] -> B0W47_09290 [chvI] (phosphorylation)
the complex of B0W47_04525 [cheA] + B0W47_04535 [cheW]/B0W47_04545 [cheW] -> B0W47_04520 [cheB] (phosphorylation)

[Genes]
B0W47_00240: two-component sensor histidine kinase [K07636; EC 2.7.13.3]
B0W47_10555: DNA-binding response regulator [K07657]
B0W47_01060: alkaline phosphatase [K01113; EC 3.1.3.1]
B0W47_11895: phosphate ABC transporter substrate-binding protein PstS [K02040]
B0W47_02800: phosphate ABC transporter substrate-binding protein PstS [K02040]
B0W47_10520: acid phosphatase [K09474; EC 3.1.3.2]
B0W47_07025: hypothetical protein [K09474; EC 3.1.3.2]
B0W47_01045: acid phosphatase [K09474; EC 3.1.3.2]
B0W47_04280: two-component sensor histidine kinase [K07638; EC 2.7.13.3]
B0W47_04305: DNA-binding response regulator [K07659]
B0W47_08235: serine protease [K04771; EC 3.4.21.107]
B0W47_06815: endopeptidase [K04771; EC 3.4.21.107]
B0W47_09515: endopeptidase [K04771; EC 3.4.21.107]
B0W47_04895: multidrug transporter subunit MdtA [K07799]
B0W47_04900: multidrug transporter subunit MdtC [K07788]
B0W47_04905: nodulation protein [K07789]
B0W47_09025: nodulation protein [K07789]
B0W47_09640: heme A synthase [K02259; EC 1.17.99.9]
B0W47_08430: glycoside hydrolase 68 family protein [K00692; EC 2.4.1.10]
B0W47_14655: chromosomal replication initiation protein DnaA [K02313]
B0W47_09285: histidine kinase [K14980; EC 2.7.13.3]
B0W47_09290: DNA-binding response regulator [K14981]
B0W47_10880: D-alanyl-D-alanine dipeptidase [K08641; EC 3.4.13.22]
B0W47_00255: NAD-dependent malic enzyme [K00027; EC 1.1.1.38]
B0W47_16670: hypothetical protein [K02651]
B0W47_13265: [protein-PII] uridylyltransferase [K00990; EC 2.7.7.59]
B0W47_07975: transcriptional regulator [K04751]
B0W47_12530: two-component sensor histidine kinase [K07708; EC 2.7.13.3]
B0W47_12535: nitrogen regulation protein NR(I) [K07712]
B0W47_07980: type I glutamate--ammonia ligase [K01915; EC 6.3.1.2]
B0W47_12540: two-component sensor histidine kinase [K13598; EC 2.7.13.3]
B0W47_12545: sigma-54-dependent Fis family transcriptional regulator [K13599]
B0W47_05150: C4-dicarboxylate transporter DctA [K11103]
B0W47_16890: C4-dicarboxylate transporter DctA [K11103]
B0W47_17070: C4-dicarboxylate transporter DctA [K11103]
B0W47_04540: methyltransferase [K00575; EC 2.1.1.80]
B0W47_04535: chemotaxis protein CheW [K03408]
B0W47_04545: chemotaxis protein CheW [K03408]
B0W47_04525: hybrid sensor histidine kinase/response regulator [K03407; EC 2.7.13.3]
B0W47_04520: chemotaxis response regulator protein-glutamate methylesterase [K03412; EC 3.1.1.61, 3.5.1.44]
B0W47_07125: DNA-binding response regulator [K13584]
B0W47_10475: ubiquinol-cytochrome c reductase iron-sulfur subunit [K00411; EC 7.1.1.8]
B0W47_13345: cytochrome c1 [K00413]
B0W47_09040: cytochrome b [K00410]
B0W47_02255: cytochrome C [K08738]
B0W47_01995: cytochrome ubiquinol oxidase subunit I [K00425; EC 7.1.1.7]
B0W47_02000: cytochrome d ubiquinol oxidase subunit II [K00426; EC 7.1.1.7]
B0W47_14595: secretion protein [K12340]
B0W47_14475: exopolysaccharide biosynthesis protein [K01991]
B0W47_08120: phosphotyrosine protein phosphatase [K25307; EC 3.1.3.48]
B0W47_14400: cellulase [K01179; EC 3.2.1.4]
B0W47_01940: hypothetical protein [K07165]
B0W47_01055: histidine kinase [K07165]

The pathway described above: Two-component system - Komagataeibacter nataicola
KEGG pathway kna02020
Class: Environmental Information Processing > Signal transduction
